Organism: Physcomitrium patens
Source: MapMan bin assignment (MapMan store resource 542)

Component (1):
pp3c3_23250v3.1

Component (1):
pp3c18_14790v3.1

Component (1):
pp3c23_13260v3.1

MapMan bin: Protein biosynthesis > ribosome biogenesis > large ribosomal subunit (LSU) > LSU processome > pre-60S ribosomal subunit nuclear assembly > PES-BOP1-WDR12 (PeBoW) complex
Identifier: 17.1.2.2.1.10
Parent bin: Protein biosynthesis > ribosome biogenesis > large ribosomal subunit (LSU) > LSU processome > pre-60S ribosomal subunit nuclear assembly
Child terms with annotated genes: Protein biosynthesis > ribosome biogenesis > large ribosomal subunit (LSU) > LSU processome > pre-60S ribosomal subunit nuclear assembly > PES-BOP1-WDR12 (PeBoW) complex > component PES (1); Protein biosynthesis > ribosome biogenesis > large ribosomal subunit (LSU) > LSU processome > pre-60S ribosomal subunit nuclear assembly > PES-BOP1-WDR12 (PeBoW) complex > component BOP1 (1); Protein biosynthesis > ribosome biogenesis > large ribosomal subunit (LSU) > LSU processome > pre-60S ribosomal subunit nuclear assembly > PES-BOP1-WDR12 (PeBoW) complex > component WDR12 (1)
